# RNA biosynthesis > RNA polymerase II-dependent transcription > transcription elongation > SPT6-IWS1 transcription elongation complex

Organism: Davidia involucrata
Source: MapMan bin assignment (PLAZA 5.0)

RNA biosynthesis > RNA polymerase II-dependent transcription > transcription elongation > SPT6-IWS1 transcription elongation complex > component SPT6 (3):
Dinv10811 Dinv13151 Dinv13155

RNA biosynthesis > RNA polymerase II-dependent transcription > transcription elongation > SPT6-IWS1 transcription elongation complex > component IWS1 (3):
Dinv24396, Dinv25275, Dinv29011

Identifier: 15.3.5.4
Parent bin: RNA biosynthesis > RNA polymerase II-dependent transcription > transcription elongation
Child terms with annotated genes: RNA biosynthesis > RNA polymerase II-dependent transcription > transcription elongation > SPT6-IWS1 transcription elongation complex > component SPT6 (3); RNA biosynthesis > RNA polymerase II-dependent transcription > transcription elongation > SPT6-IWS1 transcription elongation complex > component IWS1 (3)
